Dimethylallyl diphosphate biosynthesis in Olleya aquimaris

Class: Isoprenoid biosynthesis. Proteins placed by automatic annotation (unreviewed entries).

Other members. Genes: LY08_00536 (A0A327RLA0)
